Carbohydrate metabolism > nucleotide sugar biosynthesis > UDP-L-arabinose biosynthesis > salvage biosynthesis > L-arabinose kinase
Beta vulgaris, MapMan bin assignment (PLAZA 5.0)

Identifier: 3.13.7.2.1
Parent bin: Carbohydrate metabolism > nucleotide sugar biosynthesis > UDP-L-arabinose biosynthesis > salvage biosynthesis

Genes assigned to this bin (1):
- EL10Ac2g03697
